Organism: Marinomonas rhizomae. Proteins placed by automatic annotation (unreviewed entries).

Sub-pathway: UMP from uracil
Step 1 of 1: uracil phosphoribosyltransferase (EC 2.4.2.9). Genes: upp (DFP80_10931, A0A366J483)
  UMP + diphosphate = 5-phospho-alpha-D-ribose 1-diphosphate + uracil [RHEA:13017]

Pathway: UMP biosynthesis via salvage pathway (pyrimidine metabolism) in Marinomonas rhizomae.
